RNA processing > mRNA sequestration > mRNA endoribonuclease (G3BP)
Triticum turgidum, MapMan bin assignment (PLAZA 5.0)

Identifier: 16.8.1
Parent bin: RNA processing > mRNA sequestration

Genes assigned to this bin (12):
TRITD2Av1G219930, TRITD2Bv1G182390, TRITD7Av1G227370, TRITD2Av1G164460, TRITD2Bv1G137780, TRITD7Bv1G090420, TRITD2Bv1G069940, TRITD3Bv1G221000, TRITD7Av1G122370, TRITD2Av1G059580, TRITD3Av1G232780, TRITD7Bv1G176400
